# Solute transport > carrier-mediated transport > ZIP family > metal cation transporter (ZIP)

Organism: Trifolium pratense
Source: MapMan bin assignment (PLAZA 5.0)

Genes assigned to this bin (12):
- TPR.G12995
- TPR.G18002
- TPR.G19637
- TPR.G20979
- TPR.G2318
- TPR.G27583
- TPR.G28438
- TPR.G30740
- TPR.G3532
- TPR.G5594
- TPR.G8263
- TPR.G8282

Identifier: 24.2.11.1
Parent bin: Solute transport > carrier-mediated transport > ZIP family
